Urea degradation in Friedmanniomyces simplex

Class: Nitrogen metabolism. Proteins placed by automatic annotation (unreviewed entries).

Sub-pathway: CO(2) and NH(3) from urea (urease route)
Step 1 of 1: urease (EC 3.5.1.5). Genes: B0A55_03273 (A0A4U0XR49)
  urea + 2 H2O + H(+) = hydrogencarbonate + 2 NH4(+) [RHEA:20557]
